FMN biosynthesis in Pseudomonas agarici

Class: Cofactor biosynthesis. Proteins placed by automatic annotation (unreviewed entries).

Sub-pathway: FMN from riboflavin (ATP route)
Step 1 of 1: riboflavin kinase (EC 2.7.1.26); FAD synthase (EC 2.7.7.2). Genes: AWM79_22630 (A0A0X1T725)
  riboflavin + ATP = FMN + ADP + H(+) [RHEA:14357]
  FMN + ATP + H(+) = FAD + diphosphate [RHEA:17237]
